D-alanine biosynthesis in Gordonia malaquae NBRC 108250

Class: Amino-acid biosynthesis. Proteins placed by automatic annotation (unreviewed entries).

Sub-pathway: D-alanine from L-alanine
Step 1 of 1: alanine racemase (EC 5.1.1.1). Genes: alr (GM1_019_00900, M3VBP6)
  L-alanine = D-alanine [RHEA:20249]
